Pathway: Taurine and hypotaurine metabolism - Streptococcus gwangjuensis
KEGG pathway sgw00430
Organism: Streptococcus gwangjuensis (Prokaryotes > Bacteria > Bacilli > Streptococcus)
Projected from a reference pathway through KEGG orthologs, so not all of it need apply to this organism.
Class: Metabolism > Metabolism of other amino acids

[Phosphate acetyltransferase-acetate kinase pathway, acetyl-CoA => acetate (module M00579, complete in this genome)]
1) Acetyl-CoA <=> Acetyl phosphate. Acetyl-CoA + Orthophosphate <=> CoA + Acetyl phosphate (R00230, EC 2.3.1.8). Catalysed by phosphate acetyltransferase: pta (D7D53_03870).
2) Acetyl phosphate <=> Acetate. ATP + Acetate <=> ADP + Acetyl phosphate (R00315, EC 2.7.2.1). Catalysed by acetate kinase: D7D53_08300.

[Further reactions]
  L-Alanine <=> Pyruvate. L-Alanine + NAD+ + H2O <=> Pyruvate + Ammonia + NADH + H+ (R00396, EC 1.4.1.1). Catalysed by alanine dehydrogenase: ald (D7D53_03160).

[Modules complete in this genome]
  Phosphate acetyltransferase-acetate kinase pathway, acetyl-CoA => acetate (M00579)
